Organism: Bilifractor porci. Proteins placed by automatic annotation (unreviewed entries).

Sub-pathway: CDP-diacylglycerol from sn-glycerol 3-phosphate
Step 3 of 3: phosphatidate cytidylyltransferase (EC 2.7.7.41). Genes: FYJ60_01070 (A0A7X2P658)
  a 1,2-diacyl-sn-glycero-3-phosphate + CTP + H(+) = a CDP-1,2-diacyl-sn-glycerol + diphosphate [RHEA:16229]

Pathway: CDP-diacylglycerol biosynthesis (phospholipid metabolism) in Bilifractor porci.
